Heme A biosynthesis in Paenisporosarcina antarctica

Class: Porphyrin-containing compound metabolism. Proteins placed by automatic annotation (unreviewed entries).

Sub-pathway: heme A from heme O
Step 1 of 1: heme a synthase (EC 1.17.99.9). Genes: ctaA (E2636_10700, A0A4P6ZYS7)
  Fe(II)-heme o + 2 A + H2O = Fe(II)-heme a + 2 AH2 [RHEA:63388]
